A KEGG organism pathway
Organism: Pseudomonas maumuensis (Prokaryotes > Bacteria > other Gammaproteobacteria > Pseudomonas)
Genes are placed on KEGG's reference pathway by orthology. The organism may not use every step.

[Reaction sequence 1]
1) L-Aspartate => 4-Phospho-L-aspartate. ATP + L-Aspartate <=> ADP + 4-Phospho-L-aspartate (R00480, EC 2.7.2.4). Catalysed by aspartate kinase: KSS90_07655.
2) 4-Phospho-L-aspartate => L-Aspartate 4-semialdehyde. L-Aspartate 4-semialdehyde + Orthophosphate + NADP+ <=> 4-Phospho-L-aspartate + NADPH + H+ (R02291, EC 1.2.1.11). Catalysed by aspartate-semialdehyde dehydrogenase: asd (KSS90_18340).
3) L-Aspartate 4-semialdehyde => (2S,4S)-4-Hydroxy-2,3,4,5-tetrahydrodipicolinate. L-Aspartate 4-semialdehyde + Pyruvate <=> (2S,4S)-4-Hydroxy-2,3,4,5-tetrahydrodipicolinate + H2O (R10147, EC 4.3.3.7). Catalysed by 4-hydroxy-tetrahydrodipicolinate synthase: KSS90_11770, dapA (KSS90_06570), KSS90_06755.
4) (2S,4S)-4-Hydroxy-2,3,4,5-tetrahydrodipicolinate => 2,3,4,5-Tetrahydrodipicolinate. 2,3,4,5-Tetrahydrodipicolinate + NAD+ + H2O <=> (2S,4S)-4-Hydroxy-2,3,4,5-tetrahydrodipicolinate + NADH + H+ (R04198, EC 1.17.1.8). Catalysed by 4-hydroxy-tetrahydrodipicolinate reductase: dapB (KSS90_22385). Alternatively: 2,3,4,5-Tetrahydrodipicolinate + NADP+ + H2O <=> (2S,4S)-4-Hydroxy-2,3,4,5-tetrahydrodipicolinate + NADPH + H+ (R04199, EC 1.17.1.8). Catalysed by 4-hydroxy-tetrahydrodipicolinate reductase: dapB.
5) 2,3,4,5-Tetrahydrodipicolinate => N-Succinyl-2-L-amino-6-oxoheptanedioate. Succinyl-CoA + 2,3,4,5-Tetrahydrodipicolinate + H2O <=> CoA + N-Succinyl-2-L-amino-6-oxoheptanedioate (R04365, EC 2.3.1.117). Catalysed by 2,3,4,5-tetrahydropyridine-2,6-dicarboxylate N-succinyltransferase: dapD (KSS90_06000).
6) N-Succinyl-2-L-amino-6-oxoheptanedioate <=> N-Succinyl-LL-2,6-diaminoheptanedioate. N-Succinyl-LL-2,6-diaminoheptanedioate + 2-Oxoglutarate <=> N-Succinyl-2-L-amino-6-oxoheptanedioate + L-Glutamate (R04475, EC 2.6.1.17). Catalysed by acetylornithine/N-succinyldiaminopimelate aminotransferase: KSS90_02015; N-succinyldiaminopimelate aminotransferase: dapC (KSS90_06015).
7) N-Succinyl-LL-2,6-diaminoheptanedioate => LL-2,6-Diaminoheptanedioate. N-Succinyl-LL-2,6-diaminoheptanedioate + H2O <=> Succinate + LL-2,6-Diaminoheptanedioate (R02734, EC 3.5.1.18). Catalysed by succinyl-diaminopimelate desuccinylase: dapE (KSS90_05975).
8) LL-2,6-Diaminoheptanedioate <=> meso-2,6-Diaminoheptanedioate (R02735, EC 5.1.1.7). Catalysed by diaminopimelate epimerase: dapF (KSS90_15490), dapF (KSS90_00700).
9) meso-2,6-Diaminoheptanedioate => L-Lysine. meso-2,6-Diaminoheptanedioate <=> L-Lysine + CO2 (R00451, EC 4.1.1.20). Catalysed by diaminopimelate decarboxylase: lysA (KSS90_17425), lysA (KSS90_00705), KSS90_07855.

[Further reactions]
* 2,3,4,5-Tetrahydrodipicolinate <=> LL-2,6-Diaminoheptanedioate. LL-2,6-Diaminoheptanedioate + 2-Oxoglutarate <=> 2,3,4,5-Tetrahydrodipicolinate + L-Glutamate + H2O (R07613, EC 2.6.1.83). Catalysed by LL-diaminopimelate aminotransferase: KSS90_15465.
* meso-2,6-Diaminoheptanedioate => UDP-N-acetylmuramoyl-L-alanyl-gamma-D-glutamyl-meso-2,6-diaminopimelate. ATP + UDP-N-acetylmuramoyl-L-alanyl-D-glutamate + meso-2,6-Diaminoheptanedioate <=> ADP + Orthophosphate + UDP-N-acetylmuramoyl-L-alanyl-gamma-D-glutamyl-meso-2,6-diaminopimelate (R02788, EC 6.3.2.13). Catalysed by UDP-N-acetylmuramoyl-L-alanyl-D-glutamate--2,6-diaminopimelate ligase: KSS90_21160.
* UDP-N-acetylmuramoyl-L-alanyl-gamma-D-glutamyl-meso-2,6-diaminopimelate => UDP-N-acetylmuramoyl-L-alanyl-D-glutamyl-6-carboxy-L-lysyl-D-alanyl-D-alanine. ATP + UDP-N-acetylmuramoyl-L-alanyl-gamma-D-glutamyl-meso-2,6-diaminopimelate + D-Alanyl-D-alanine <=> ADP + Orthophosphate + UDP-N-acetylmuramoyl-L-alanyl-D-glutamyl-6-carboxy-L-lysyl-D-alanyl-D-alanine (R04617, EC 6.3.2.10). Catalysed by UDP-N-acetylmuramoyl-tripeptide--D-alanyl-D-alanine ligase: KSS90_21155.
* L-Homoserine <=> L-Aspartate 4-semialdehyde. L-Homoserine + NAD+ <=> L-Aspartate 4-semialdehyde + NADH + H+ (R01773, EC 1.1.1.3). Catalysed by homoserine dehydrogenase: KSS90_05890.
* L-Homoserine <=> L-Aspartate 4-semialdehyde. L-Homoserine + NADP+ <=> L-Aspartate 4-semialdehyde + NADPH + H+ (R01775, EC 1.1.1.3). Catalysed by homoserine dehydrogenase: KSS90_05890.

The pathway described above: Lysine biosynthesis - Pseudomonas maumuensis
KEGG pathway pmam00300
Class: Metabolism > Amino acid metabolism

[Modules complete in this genome]
* Lysine biosynthesis, DAP aminotransferase pathway, aspartate => lysine (M00527)
* Lysine biosynthesis, succinyl-DAP pathway, aspartate => lysine (M00016)
